Organism: Salvia bowleyana
Source: MapMan bin assignment (PLAZA 5.0)

Genes assigned to this bin (1):
- SalBow8G0436

MapMan bin: Protein biosynthesis > ribosome biogenesis > small ribosomal subunit (SSU) > SSU proteome > component RPS8
Identifier: 17.1.3.1.9
Parent bin: Protein biosynthesis > ribosome biogenesis > small ribosomal subunit (SSU) > SSU proteome
